MapMan bin: Photosynthesis > photophosphorylation > photosystem II > photosynthetic acclimation > non-photochemical quenching (NPQ) > qE/qZ-type quenching > pH-sensor protein (PsbS)
Species: Setaria viridis
Database: MapMan bin assignment (PLAZA 5.0)
Identifier: 1.1.1.5.3.1.1
Parent bin: Photosynthesis > photophosphorylation > photosystem II > photosynthetic acclimation > non-photochemical quenching (NPQ) > qE/qZ-type quenching

Genes assigned to this bin (1):
- LOC117859110 (photosystem II 22 kDa protein 1, chloroplastic)
